Organism: Microbacterium pygmaeum. Proteins placed by automatic annotation (unreviewed entries).

Sub-pathway: L-glutamate 5-semialdehyde from L-glutamate
Step 1 of 2: glutamate 5-kinase (EC 2.7.2.11). Genes: proB (SAMN04489810_2379, A0A1G8AHR4)
  L-glutamate + ATP = L-glutamyl 5-phosphate + ADP [RHEA:14877]
Step 2 of 2: glutamate-5-semialdehyde dehydrogenase (EC 1.2.1.41). Genes: proA (SAMN04489810_2380, A0A1G8AI78)
  L-glutamate 5-semialdehyde + phosphate + NADP(+) = L-glutamyl 5-phosphate + NADPH + H(+) [RHEA:19541]

Sub-pathway: L-proline from L-glutamate 5-semialdehyde
Step 1 of 1: pyrroline-5-carboxylate reductase (EC 1.5.1.2). Genes: proC (SAMN04489810_1218, A0A1G7WWH0)
  L-proline + NADP(+) = (S)-1-pyrroline-5-carboxylate + NADPH + 2 H(+) [RHEA:14109]
  L-proline + NAD(+) = (S)-1-pyrroline-5-carboxylate + NADH + 2 H(+) [RHEA:14105]

Not placed at a step:
Other members. Genes: SAMN04489810_0871 (A0A1G7VWR1)

Pathway: L-proline biosynthesis (amino-acid biosynthesis) in Microbacterium pygmaeum.
